A KEGG organism pathway
Organism: Taeniopygia guttata (zebra finch) (Eukaryotes > Animals > Birds > Passeriformes)
The steps and any description are KEGG's general ones. This genome's genes are matched to them by orthology.

Genes:
POLE3 (100228225): DNA polymerase epsilon subunit 3 [K02326; EC 2.7.7.7]
RUVBL1 (100225975): ruvB-like 1 [K04499; EC 5.6.2.4]
UCHL5 (100222923): ubiquitin carboxyl-terminal hydrolase isozyme L5 isoform X1 [K05610; EC 3.4.19.12]
115496608: actin, cytoplasmic type 5 [K05692]
ACTG1 (115497627): actin, cytoplasmic 2 [K05692]
ACTB (751978): actin, cytoplasmic 1 [K05692]
HDAC2 (100218599): histone deacetylase 1/2 [K06067; EC 3.5.1.98]
HDAC1 (100220830): histone deacetylase 1/2 [K06067; EC 3.5.1.98]
TRRAP (100227107): transformation/transcription domain-associated protein isoform X2 [K08874]
YY1 (100229529): transcriptional repressor protein YY1 [K09201]
RBBP4 (100230494): histone-binding protein RBBP4 [K10752]
H2AX (100218573): histone H2A [K11251]
100218691: histone H2A-IV [K11251]
100224416: histone H2A-IV [K11251]
100224417: histone H2A [K11251]
MACROH2A2 (100224559): core histone macro-H2A.2 [K11251]
100224770: histone H2A [K11251]
H2AFV (100225440): histone H2A.V [K11251]
100226305: uncharacterized protein LOC100226305 [K11251]
100226365: histone H2A.J [K11251]
H2AZ1 (100226437): H2A histone family, member V [K11251]
100229276: histone H2A-IV [K11251]
MACROH2A1 (100230612): core histone macro-H2A.1 isoform X1 [K11251]
100231060: histone H2A type 2-C [K11251]
101233594: histone H2A-IV [K11251]
115493336: histone H2A type 2-C [K11251]
115496993: histone H2A type 2-B [K11251]
KAT5 (115492070): histone acetyltransferase KAT5 isoform X1 [K11304; EC 2.3.1.48]
ING3 (100222182): inhibitor of growth protein 3 [K11319]
EP400 (100230407): E1A-binding protein p400 [K11320; EC 5.6.2.-]
BRD8 (100220436): bromodomain-containing protein 8 [K11321]
EPC2 (100228122): enhancer of polycomb-like protein [K11322]
EPC1 (100230952): enhancer of polycomb-like protein [K11322]
DMAP1 (100228891): DNA methyltransferase 1-associated protein 1 [K11324]
MORF4L1 (100229837): mortality factor 4-like protein 1 [K11339]
ACTL6A (100231756): actin-like protein 6A [K11340]
YEATS4 (100217948): YEATS domain-containing protein 4 [K11341]
MRGBP (100230607): MRG-binding protein [K11343]
MEAF6 (100190282): chromatin modification-related protein EAF6 [K11344]
MBD3 (101233071): methyl-CpG-binding domain protein 3 [K11591]
CHD3 (115492626): chromodomain-helicase-DNA-binding protein 3 [K11642; EC 5.6.2.-]
CHD4 (100232637): chromodomain-helicase-DNA-binding protein 4 [K11643; EC 5.6.2.-]
SMARCA2 (100226440): probable global transcription activator SNF2L2 isoform X2 [K11647; EC 5.6.2.-]
SMARCA4 (115491703): transcription activator BRG1 isoform X1 [K11647; EC 5.6.2.-]
SMARCB1 (100229429): SWI/SNF-related matrix-associated actin-dependent regulator of chromatin subfamily B member 1 [K11648]
SMARCC1 (100229325): SWI/SNF complex subunit SMARCC1 isoform X1 [K11649]
SMARCC2 (105760311): SWI/SNF complex subunit SMARCC2 [K11649]
SMARCD3 (100219764): SWI/SNF-related matrix-associated actin-dependent regulator of chromatin subfamily D member 3 isoform X1 [K11650]
SMARCD1 (100230331): SWI/SNF-related matrix-associated actin-dependent regulator of chromatin subfamily D member 1 [K11650]
SMARCD2 (105758919): SWI/SNF-related matrix-associated actin-dependent regulator of chromatin subfamily D member 2 [K11650]
SMARCE1 (100232351): SWI/SNF-related matrix-associated actin-dependent regulator of chromatin subfamily E member 1 isoform X1 [K11651]
ACTL6B (115492705): actin-like protein 6B [K11652]
ARID1A (100222829): AT-rich interactive domain-containing protein 1A isoform X1 [K11653]
ARID1B (100226065): AT-rich interactive domain-containing protein 1B isoform X1 [K11653]
SMARCA5 (100223859): SWI/SNF-related matrix-associated actin-dependent regulator of chromatin subfamily A member 5 [K11654; EC 5.6.2.-]
BAZ1A (100228641): bromodomain adjacent to zinc finger domain protein 1A [K11655]
CHRAC1 (100227470): chromatin accessibility complex protein 1 [K11656]
RSF1 (100221084): remodeling and spacing factor 1 [K11657]
BAZ1B (116809144): bromodomain adjacent to zinc finger domain protein 1B [K11658]
RBBP7 (100229904): histone-binding protein RBBP7 [K11659]
MTA1 (100230493): metastasis-associated protein MTA1 isoform X1 [K11660]
MTA3 (100232586): metastasis-associated protein MTA3 isoform X3 [K11660]
MTA2 (115492047): metastasis-associated protein MTA2 [K11660]
ACTR6 (100226359): actin-related protein 6 isoform X1 [K11662]
VPS72 (100227932): vacuolar protein sorting-associated protein 72 [K11664]
INO80 (100227760): chromatin-remodeling ATPase INO80 [K11665; EC 5.6.2.-]
INO80B (115494813): INO80 complex subunit B [K11666]
INO80C (100225349): INO80 complex subunit C [K11667]
INO80D (100223339): INO80 complex subunit D [K11668]
NFRKB (100228188): nuclear factor related to kappa-B-binding protein [K11671]
ACTR5 (100221032): actin-related protein 5 [K11672]
ACTR8 (100221107): actin-related protein 8 [K11673]
BRD7 (100218934): bromodomain-containing protein 7 [K11723]
SMARCA1 (100223617): SWI/SNF-related matrix-associated actin-dependent regulator of chromatin subfamily A member 1 [K11727; EC 5.6.2.-]
BPTF (100226942): nucleosome-remodeling factor subunit BPTF [K11728]
PBRM1 (100227832): protein polybromo-1 isoform X1 [K11757]
ARID2 (100222266): AT-rich interactive domain-containing protein 2 isoform X1 [K11765]
BAZ2A (115491371): LOW QUALITY PROTEIN: bromodomain adjacent to zinc finger domain protein 2A [K15224]
SS18L1 (100223881): protein SSXT [K15623]
SS18 (100229790): protein SSXT [K15623]
BRD9 (100226040): bromodomain-containing protein 9 [K22184]
PHF10 (100225116): BRG1-associated factor 45A [K22197]
DPF3 (100221045): zinc finger protein neuro-d4/cer-d4 [K22198]
115492993: zinc finger protein neuro-d4/cer-d4 [K22198]
GATAD2B (100228671): transcriptional repressor p66-beta [K23194]
GATAD2A (115490843): transcriptional repressor p66-alpha isoform X1 [K23194]
PHF6 (100225613): PHD finger protein 6 isoform X1 [K23310]
BCL7A (100225637): B-cell CLL/lymphoma 7 protein [K25605]
BCL7B (116809106): B-cell CLL/lymphoma 7 protein [K25605]
BICRA (115493164): BRD4-interacting chromatin-remodeling complex-associated protein [K25612]
CECR2 (100223021): cat eye syndrome critical region protein 2 [K25830]
BAZ2B (100229551): bromodomain adjacent to zinc finger domain protein 2B [K26167]
CDK2AP1 (100190104): cyclin-dependent kinase 2-associated protein 1 [K26454]

This pathway is ATP-dependent chromatin remodeling - Taeniopygia guttata (zebra finch).
KEGG pathway tgu03082
Class: Genetic Information Processing > Chromosome
